Terpenoid biosynthesis in Colletotrichum simmondsii

Class: Secondary metabolite biosynthesis. Proteins placed by automatic annotation (unreviewed entries).

Member: 4-hydroxybenzoate polyprenyltransferase (EC 2.5.1.39). Genes: CSIM01_07640 (A0A135SBB7)
  an all-trans-polyprenyl diphosphate + 4-hydroxybenzoate = a 4-hydroxy-3-(all-trans-polyprenyl)benzoate + diphosphate [RHEA:44504]
Other members. Genes: CSIM01_00674 (A0A135SJ66)
